Organism: Sorghum bicolor
Source: MapMan bin assignment (PLAZA 5.0)

Subunit alpha (1):
LOC8054810

Subunit beta (2):
Sobic.003G071500, LOC8062157

MapMan bin: Protein modification > lipidation > Cys-linked prenylation > type-I protein prenyltransferase heterodimer
Identifier: 18.3.2.1
Parent bin: Protein modification > lipidation > Cys-linked prenylation
Child terms with annotated genes: Protein modification > lipidation > Cys-linked prenylation > type-I protein prenyltransferase heterodimer > subunit alpha (1); Protein modification > lipidation > Cys-linked prenylation > type-I protein prenyltransferase heterodimer > subunit beta (2)
